Organism: Mesembrinibis cayennensis. Proteins placed by automatic annotation (unreviewed entries).

Member: small monomeric GTPase (EC 3.6.5.2). Genes: Rab40b (MESCAY_R13585, A0A7L0PFQ5), Rab40c (MESCAY_R14323, A0A7L0PPD6)
  GTP + H2O = GDP + phosphate + H(+) [RHEA:19669]
Member: non-specific serine/threonine protein kinase (EC 2.7.11.1). Genes: Dcaf1 (MESCAY_R01216, A0A7L0PUS2)
  L-threonyl-[protein] + ATP = O-phospho-L-threonyl-[protein] + ADP + H(+) [RHEA:46608]
  L-seryl-[protein] + ATP = O-phospho-L-seryl-[protein] + ADP + H(+) [RHEA:17989]
Other members. Genes: Fbxo5 (MESCAY_R11315, A0A7L0NZV6), Rnf20 (MESCAY_R12935, A0A7L0P0E8), Keap1 (MESCAY_R14654, A0A7L0P1G0), Rnf152 (MESCAY_R01303, A0A7L0P2D7), Klhl22 (MESCAY_R10349, A0A7L0P2M8), Rnf166 (MESCAY_R04258, A0A7L0P2U7), Dtx3l_0 (MESCAY_R03204, A0A7L0P2W3), Cbll1 (MESCAY_R07852, A0A7L0P358), Asb5 (MESCAY_R05322, A0A7L0P360), Asb7 (MESCAY_R03241, A0A7L0P4I8), Asb15 (MESCAY_R00665, A0A7L0P4Q2), Smurf1 (MESCAY_R04533, A0A7L0P4Q7), Tiparp (MESCAY_R03357, A0A7L0P514), Rnf185 (MESCAY_R10335, A0A7L0P588), Klhl15 (MESCAY_R08304, A0A7L0P5B4), Asb3 (MESCAY_R14296, A0A7L0P6P0), Socs4 (MESCAY_R00080, A0A7L0P770), Rnf182_0 (MESCAY_R06412, A0A7L0P7B1), Asb1 (MESCAY_R14350, A0A7L0P7J5), Klhl25 (MESCAY_R12096, A0A7L0P7Q2), Mkrn1_0 (MESCAY_R07159, A0A7L0P881), Siah1 (MESCAY_R08235, A0A7L0P8A8), Rnf114 (MESCAY_R10945, A0A7L0P8E4), Crbn (MESCAY_R11453, A0A7L0P8L0), Uhrf2 (MESCAY_R10225, A0A7L0P8W5), Asb2 (MESCAY_R13313, A0A7L0PAJ4), Klhl3 (MESCAY_R08499, A0A7L0PAM8), Rnf182_1 (MESCAY_R07495, A0A7L0PC07), Neurl2 (MESCAY_R01934, A0A7L0PC10), Wsb2 (MESCAY_R10071, A0A7L0PCV1), Dtx2 (MESCAY_R07289, A0A7L0PCV5), Socs3 (MESCAY_R07427, A0A7L0PCY1), Kctd21 (MESCAY_R12867, A0A7L0PD24), Cul3 (MESCAY_R03537, A0A7L0PD90), Mib2 (MESCAY_R07415, A0A7L0PDU5), Dtx1 (MESCAY_R02508, A0A7L0PE61), March4 (MESCAY_R10733, A0A7L0PEK9), Ltn1_0 (MESCAY_R13482, A0A7L0PER6), Cul1 (MESCAY_R02950, A0A7L0PFK3), Asb10 (MESCAY_R06189, A0A7L0PFK9), Rnf43 (MESCAY_R07366, A0A7L0PFQ7), Rnf125 (MESCAY_R14870, A0A7L0PG07), Cul4b (MESCAY_R04574, A0A7L0PGT3), Ltn1_1 (MESCAY_R13483, A0A7L0PHX5), Rnf138 (MESCAY_R05794, A0A7L0PI93), Klhl21 (MESCAY_R09555, A0A7L0PIP7), Siah3 (MESCAY_R15077, A0A7L0PJK5), Asb13 (MESCAY_R06398, A0A7L0PK38), Asb6 (MESCAY_R08015, A0A7L0PKZ4), Znrf3 (MESCAY_R08389, A0A7L0PL04), Asb12 (MESCAY_R09020, A0A7L0PL55), Trip12 (MESCAY_R12537, A0A7L0PLM9), Socs7 (MESCAY_R04098, A0A7L0PNW6), March11 (MESCAY_R06734, A0A7L0PQP4), Hectd1 (MESCAY_R09650, A0A7L0PR77), Spsb3 (MESCAY_R01031, A0A7L0PR82), Mylip (MESCAY_R04371, A0A7L0PRD2), Uba6 (MESCAY_R03290, A0A7L0PRP0), Klhl36 (MESCAY_R05970, A0A7L0PRQ5), Cish (MESCAY_R01215, A0A7L0PSG0), Ubac1 (MESCAY_R02495, A0A7L0PTF2), Cul2 (MESCAY_R04268, A0A7L0PTN7), Anapc2 (MESCAY_R03053, A0A7L0PU24), Wsb1 (MESCAY_R01820, A0A7L0PU75), Asb4 (MESCAY_R11091, A0A7L0PUR6), Traf6 (MESCAY_R10051, A0A7L0PVD5), Socs6 (MESCAY_R08491, A0A7L0PVL6), Mib1 (MESCAY_R05476, A0A7L0PVU4), Nedd4 (MESCAY_R12924, A0A7L0PW23), Fbxo31 (MESCAY_R02498, A0A7L0PWJ8), Cbl (MESCAY_R02074, A0A7L0PWW7), Fbxo25 (MESCAY_R04049, A0A7L0PYG0), Wwp2 (MESCAY_R00823, A0A7L0PYN1), Siah2 (MESCAY_R06245, A0A7L0PYU4), Sh3rf3 (MESCAY_R01690, A0A7L0PYZ4), Dtx4 (MESCAY_R13870, A0A7L0PZE6), Dcaf13 (MESCAY_R02593, A0A7L0PZH9), Rad18 (MESCAY_R03472, A0A7L0PZS7), Rbck1 (MESCAY_R08620, A0A7L0Q026), Asb14 (MESCAY_R11466, A0A7L0Q0U2), Ube4b (MESCAY_R10504, A0A7L0Q134), Spsb1 (MESCAY_R10510, A0A7L0Q143), Asb9 (MESCAY_R00511, A0A7L0Q1H7), Asb18 (MESCAY_R08492, A0A7L0Q1M8), Dtx3l_1 (MESCAY_R11841, A0A7L0Q1U9), Spop (MESCAY_R12325, A0A7L0Q266), Rnf146 (MESCAY_R04982, A0A7L0Q2K0), Rnf182_2 (MESCAY_R11577, A0A7L0Q2Y3), Nedd4l (MESCAY_R04219, A0A7L0Q303), Cul5 (MESCAY_R10999, A0A7L0Q3D7), Asb11 (MESCAY_R00517, A0A7L0Q464), Klhl17 (MESCAY_R03391, A0A7L0Q494), Socs1_1 (MESCAY_R02557, A0A7L0Q4A8), Ttc3 (MESCAY_R00375, A0A7L0Q4K8), Ube4a (MESCAY_R00113, A0A7L0Q4Q2), Fbxo45 (MESCAY_R05890, A0A7L0Q4Y0), Socs5 (MESCAY_R06388, A0A7L0Q4Z0), Rnf2 (MESCAY_R04304, A0A7L0Q5C8), Prpf19 (MESCAY_R09939, A0A7L0Q5M7), Anapc16 (MESCAY_R12254, A0A7L0Q5M9)

Pathway: protein ubiquitination (protein modification) in Mesembrinibis cayennensis.
